Sphingolipid metabolism - Lichenostomus cassidix (helmeted honeyeater)
KEGG pathway lcai00600
Organism: Lichenostomus cassidix (helmeted honeyeater)
The steps and any description are KEGG's general ones. This genome's genes are matched to them by orthology.
Only part of this genome's gene assignments is listed here.
Class: Metabolism > Lipid metabolism

## Reactions
Glucosylceramide => Lactosylceramide. Glucosylceramide + UDP-alpha-D-galactose <=> Lactosylceramide + UDP (R03354, EC 2.4.1.274). Catalysed by beta-1,4-galactosyltransferase 6: B4GALT6 (146441945); beta-1,4-galactosyltransferase 5: B4GALT5 (146428495).
Sphingosine => Sphingosine 1-phosphate. Sphingosine + ATP <=> Sphingosine 1-phosphate + ADP (R01926, EC 2.7.1.91). Catalysed by sphingosine kinase: SPHK1 (146429613).
Dihydroceramide => Sphinganine. Dihydroceramide + H2O <=> Fatty acid + Sphinganine (R06518, EC 3.5.1.23). Catalysed by dihydroceramidase: ACER3 (146445065).
Sphinganine => Sphinganine 1-phosphate. ATP + Sphinganine <=> ADP + Sphinganine 1-phosphate (R02976, EC 2.7.1.91). Catalysed by sphingosine kinase: SPHK1.
Sphinganine 1-phosphate => Sphinganine. Sphinganine 1-phosphate + H2O <=> Sphinganine + Orthophosphate (R06520, EC 3.1.3.4). Catalysed by phospholipid phosphatase: PLPP1 (146424982), PLPP2 (146426237), PLPP3 (146433663).
N-Acylsphingosine => Ceramide 1-phosphate. ATP + N-Acylsphingosine <=> ADP + Ceramide 1-phosphate (R01495, EC 2.7.1.138). Catalysed by ceramide kinase: CERK (146443234).
Ceramide 1-phosphate => N-Acylsphingosine. Ceramide 1-phosphate + H2O <=> N-Acylsphingosine + Orthophosphate (R06522, EC 3.1.3.4). Catalysed by phospholipid phosphatase: PLPP1, PLPP2, PLPP3.
Galactosylceramide => N-Acylsphingosine. Galactosylceramide + H2O <=> D-Galactose + N-Acylsphingosine (R03617, EC 3.2.1.46). Catalysed by galactosylceramidase: GALC (146436073).
Sphingomyelin => N-Acylsphingosine. Sphingomyelin + H2O <=> N-Acylsphingosine + Choline phosphate (R02541, EC 3.1.4.12). Catalysed by sphingomyelin phosphodiesterase: SMPD1 (146443982).
N-Acylsphingosine <=> Sphingomyelin. N-Acylsphingosine + Phosphatidylcholine <=> Sphingomyelin + 1,2-Diacyl-sn-glycerol (R08969, EC 2.7.8.27). Catalysed by sphingomyelin synthase / ceramide phosphoethanolamine synthase / phosphatidylethanolamine phospholipase C: SGMS1 (146435683), SGMS2 (146438077).
N-Acylsphingosine => Ceramide phosphoethanolamine. Phosphatidylethanolamine + N-Acylsphingosine <=> Ceramide phosphoethanolamine + 1,2-Diacyl-sn-glycerol (R13541, EC 2.7.8.48). Catalysed by sphingomyelin synthase / ceramide phosphoethanolamine synthase / phosphatidylethanolamine phospholipase C: SGMS1, SGMS2; ceramide phosphoethanolamine synthase / phosphatidylethanolamine phospholipase C: SAMD8 (146435460).
Digalactosylceramide => Galactosylceramide. Digalactosylceramide + H2O <=> Galactosylceramide + D-Galactose (R04019, EC 3.2.1.22). Catalysed by alpha-galactosidase: GLA (146437327).
Galactosylceramide => Sulfatide. 3'-Phosphoadenylyl sulfate + Galactosylceramide <=> Adenosine 3',5'-bisphosphate + Sulfatide (R04017, EC 2.8.2.11). Catalysed by galactosylceramide sulfotransferase: GAL3ST1 (146430482).
Sulfatide => Galactosylceramide. Sulfatide + H2O <=> Galactosylceramide + Sulfate (R04856, EC 3.1.6.8). Catalysed by arylsulfatase A: LOC146442952 (146442952), LOC146443013 (146443013).
Digalactosylceramide => Digalactosylceramide sulfate. 3'-Phosphoadenylyl sulfate + Digalactosylceramide <=> Adenosine 3',5'-bisphosphate + Digalactosylceramide sulfate (R05105, EC 2.8.2.11). Catalysed by galactosylceramide sulfotransferase: GAL3ST1.
Psychosine => Sphingosine. Psychosine + H2O <=> D-Galactose + Sphingosine (R13179, EC 3.2.1.46). Catalysed by galactosylceramidase: GALC.
Lactosylceramide => Lactosylceramide sulfate. 3'-Phosphoadenylyl sulfate + Lactosylceramide <=> Adenosine 3',5'-bisphosphate + Lactosylceramide sulfate (R12960, EC 2.8.2.11). Catalysed by galactosylceramide sulfotransferase: GAL3ST1.
Lactosylceramide sulfate => Lactosylceramide. Lactosylceramide sulfate + H2O <=> Lactosylceramide + Sulfate (R12961, EC 3.1.6.8). Catalysed by arylsulfatase A: LOC146442952, LOC146443013.
Sphingosine 1-phosphate => Sphingosine. Sphingosine 1-phosphate + H2O <=> Sphingosine + Orthophosphate (R06521, EC 3.1.3.4). Catalysed by phospholipid phosphatase: PLPP1, PLPP2, PLPP3.
alpha-D-Galactosyl-(1->4)-beta-D-galactosyl-(1->4)-beta-D-glucosyl-(1<->1)-ceramide => Lactosylceramide. alpha-D-Galactosyl-(1->4)-beta-D-galactosyl-(1->4)-beta-D-glucosyl-(1<->1)-ceramide + H2O <=> D-Galactose + Lactosylceramide (R03618, EC 3.2.1.22). Catalysed by alpha-galactosidase: GLA.
